Protein translocation > chloroplast > outer envelope TOC translocation system > preprotein receptor (Toc64-III)
Spirodela polyrhiza, MapMan bin assignment (PLAZA 5.0)

Identifier: 23.1.2.4
Parent bin: Protein translocation > chloroplast > outer envelope TOC translocation system

Genes assigned to this bin (1):
- Spipo15G0027700
